Organism: Botrytis elliptica. Proteins placed by automatic annotation (unreviewed entries).

Sub-pathway: D-glucuronate from myo-inositol
Step 1 of 1: inositol oxygenase (EC 1.13.99.1). Genes: BELL_0111g00050 (A0A4Z1K091)
  myo-inositol + O2 = D-glucuronate + H2O + H(+) [RHEA:23696]

Pathway: myo-inositol degradation into D-glucuronate (polyol metabolism) in Botrytis elliptica.
